One subsystem of Path2Models BMID000000141866, a genome-scale metabolic model of Pyrobaculum sp. 1860: 14 reactions and 13 genes.
The model assigns no subsystems; reactions are grouped by the KEGG pathway of their KEGG reaction, so a group may be only a fragment of its pathway. Arrows are two-way because the pipeline did not curate directions.

1. pyruvate:pyruvate acetaldehydetransferase (decarboxylating), EC 2.2.1.6, 4.1.3.18
   H(+) + 2 pyruvate ⇌ CO(2) + 2-acetyllactate  (intracellular)
   Genes: ilvB [P186_1310] or P186_RS06085 [P186_1311] or P186_RS09865 [P186_2119]
   KEGG R00006, R00226

2. 2,3-Dihydroxy-3-methylbutanoate:NADP+ oxidoreductase (isomerizing), EC 1.1.1.86
   H(+) + 2-acetyllactate + NADPH ⇌ NADP(+) + 2,3-dihydroxy-3-methylbutanoate  (intracellular)
   Genes: ilvC [P186_1312]
   KEGG R03051, R04439

3. 2,3-Dihydroxy-3-methylbutanoate hydro-lyase, EC 4.2.1.9
   2,3-dihydroxy-3-methylbutanoate ⇌ H2O + 3-methyl-2-oxobutanoate  (intracellular)
   Genes: ilvD [P186_2125]
   KEGG R01209, R04441

4. L-Valine:2-oxoglutarate aminotransferase, EC 2.6.1.42, 2.6.1.6
   3-methyl-2-oxobutanoate + L-glutamate ⇌ L-valine zwitterion + 2-oxoglutarate  (intracellular)
   Genes: P186_RS06095 [P186_1313]
   KEGG R01214

5. 5,10-Methylenetetrahydrofolate:3-methyl-2-oxobutanoate hydroxymethyltransferase, EC 2.1.2.11
   (6R)-5,10-methylenetetrahydrofolate + H2O + 3-methyl-2-oxobutanoate ⇌ (6S)-5,6,7,8-tetrahydrofolate + 2-dehydropantoate  (intracellular)
   Genes: panB [P186_1233]
   KEGG R01226

6. (R)-Pantoate:NADP+ 2-oxidoreductase, EC 1.1.1.169
   H(+) + NADPH + 2-dehydropantoate ⇌ NADP(+) + (R)-pantoate  (intracellular)
   Genes: P186_RS05710 [P186_1234]
   KEGG R02472

7. ATP:(R)-pantoate 4-phosphotransferase, EC 2.7.1.169
   H(+) + (R)-4-phosphonatopantoate + ADP ⇌ ATP + (R)-pantoate  (intracellular)
   Genes: P186_RS05715 [P186_1235]
   KEGG R09378

8. L-aspartate 1-carboxy-lyase (beta-alanine-forming), EC 4.1.1.11, 4.1.1.15
   H(+) + L-aspartate(1-) ⇌ CO(2) + beta-alanine zwitterion  (intracellular)
   Genes: P186_RS12795 [P186_2729]
   KEGG R00489

9. (R)-4-phosphopantoate:beta-alanine ligase (AMP-forming), EC 6.3.2.36
   H(+) + diphosphate(3-) + AMP + (R)-4'-phosphopantothenate ⇌ beta-alanine zwitterion + (R)-4-phosphonatopantoate + ATP  (intracellular)
   Genes: P186_RS05720 [P186_1236]
   KEGG R09379

10. N-[(R)-4'-Phosphopantothenoyl]-L-cysteine carboxy-lyase, EC 4.1.1.36
   H(+) + N-[(R)-4-phosphonatopantothenoyl]-L-cysteinate ⇌ CO(2) + D-pantetheine 4'-phosphate  (intracellular)
   Genes: coaBC [P186_2576]
   KEGG R03269

11. ATP:pantetheine-4'-phosphate adenylyltransferase, EC 2.7.7.3
   H(+) + ATP + D-pantetheine 4'-phosphate ⇌ diphosphate(3-) + 3'-dephospho-CoA(2-)  (intracellular)
   Genes: P186_RS10970 [P186_2343]
   KEGG R03035

12. Dephospho-CoA nucleotidohydrolase, EC 3.6.1.9
   H2O + 3'-dephospho-CoA(2-) ⇌ 2 H(+) + AMP + D-pantetheine 4'-phosphate  (intracellular)
   Genes: P186_RS10970 [P186_2343]
   KEGG R03036

13. (R)-4'-Phosphopantothenate:L-cysteine ligase, EC 6.3.2.5
   H(+) + diphosphate(3-) + AMP + N-[(R)-4-phosphonatopantothenoyl]-L-cysteinate ⇌ ATP + (R)-4'-phosphopantothenate + L-cysteine zwitterion  (intracellular)
   Genes: coaBC [P186_2576]
   KEGG R04230

14. (R)-4'-Phosphopantothenate:L-cysteine ligase, EC 6.3.2.5
   (R)-4'-phosphopantothenate + L-cysteine zwitterion + CTP(3-) ⇌ H(+) + diphosphate(3-) + CMP + N-[(R)-4-phosphonatopantothenoyl]-L-cysteinate  (intracellular)
   Genes: coaBC [P186_2576]
   KEGG R04231

Subsystem: Pantothenate and CoA biosynthesis